Pathway: Purine metabolism - Rahnella aceris Y9602
KEGG pathway rah00230
Organism: Rahnella aceris Y9602 (Prokaryotes > Bacteria > Enterobacteria > Rahnella)
Projected from a reference pathway through KEGG orthologs, so not all of it need apply to this organism.
Class: Metabolism > Nucleotide metabolism

De novo purine biosynthesis, PRPP + glutamine => IMP (module M00048, complete in this genome):
Step 1: 5-Phospho-alpha-D-ribose 1-diphosphate + L-Glutamine => 5-Phosphoribosylamine. 5-Phosphoribosylamine + Diphosphate + L-Glutamate <=> L-Glutamine + 5-Phospho-alpha-D-ribose 1-diphosphate + H2O (R01072, EC 2.4.2.14). Catalysed by amidophosphoribosyltransferase: Rahaq_1234.
Step 2: 5-Phosphoribosylamine => 5'-Phosphoribosylglycinamide. ATP + 5-Phosphoribosylamine + Glycine <=> ADP + Orthophosphate + 5'-Phosphoribosylglycinamide (R04144, EC 6.3.4.13). Catalysed by phosphoribosylamine---glycine ligase: Rahaq_4118.
Step 3: 5'-Phosphoribosylglycinamide => 5'-Phosphoribosyl-N-formylglycinamide. 10-Formyltetrahydrofolate + 5'-Phosphoribosylglycinamide <=> Tetrahydrofolate + 5'-Phosphoribosyl-N-formylglycinamide (R04325, EC 2.1.2.2). Catalysed by phosphoribosylglycinamide formyltransferase 1: Rahaq_3274. Alternatively: Formate + ATP + 5'-Phosphoribosylglycinamide <=> ADP + Orthophosphate + 5'-Phosphoribosyl-N-formylglycinamide (R06974, EC 6.3.1.21). Catalysed by phosphoribosylglycinamide formyltransferase 2: Rahaq_2891.
Step 4: 5'-Phosphoribosyl-N-formylglycinamide => 2-(Formamido)-N1-(5'-phosphoribosyl)acetamidine. ATP + 5'-Phosphoribosyl-N-formylglycinamide + L-Glutamine + H2O <=> ADP + Orthophosphate + 2-(Formamido)-N1-(5'-phosphoribosyl)acetamidine + L-Glutamate (R04463, EC 6.3.5.3). Catalysed by phosphoribosylformylglycinamidine synthase: Rahaq_3422.
Step 5: 2-(Formamido)-N1-(5'-phosphoribosyl)acetamidine => Aminoimidazole ribotide. ATP + 2-(Formamido)-N1-(5'-phosphoribosyl)acetamidine <=> ADP + Orthophosphate + Aminoimidazole ribotide (R04208, EC 6.3.3.1). Catalysed by phosphoribosylformylglycinamidine cyclo-ligase: Rahaq_3273.
Step 6: Aminoimidazole ribotide => 5-Carboxyamino-1-(5-phospho-D-ribosyl)imidazole. ATP + Aminoimidazole ribotide + HCO3- <=> ADP + Orthophosphate + 5-Carboxyamino-1-(5-phospho-D-ribosyl)imidazole (R07404, EC 6.3.4.18). Catalysed by 5-(carboxyamino)imidazole ribonucleotide synthase: Rahaq_3291.
Step 7: 5-Carboxyamino-1-(5-phospho-D-ribosyl)imidazole <=> 1-(5-Phospho-D-ribosyl)-5-amino-4-imidazolecarboxylate (R07405, EC 5.4.99.18). Catalysed by 5-(carboxyamino)imidazole ribonucleotide mutase: Rahaq_3290.
Step 8: 1-(5-Phospho-D-ribosyl)-5-amino-4-imidazolecarboxylate <=> 1-(5'-Phosphoribosyl)-5-amino-4-(N-succinocarboxamide)-imidazole. ATP + 1-(5-Phospho-D-ribosyl)-5-amino-4-imidazolecarboxylate + L-Aspartate <=> ADP + Orthophosphate + 1-(5'-Phosphoribosyl)-5-amino-4-(N-succinocarboxamide)-imidazole (R04591, EC 6.3.2.6). Catalysed by phosphoribosylaminoimidazole-succinocarboxamide synthase: Rahaq_3262.
Step 9: 1-(5'-Phosphoribosyl)-5-amino-4-(N-succinocarboxamide)-imidazole <=> 1-(5'-Phosphoribosyl)-5-amino-4-imidazolecarboxamide. 1-(5'-Phosphoribosyl)-5-amino-4-(N-succinocarboxamide)-imidazole <=> Fumarate + 1-(5'-Phosphoribosyl)-5-amino-4-imidazolecarboxamide (R04559, EC 4.3.2.2). Catalysed by adenylosuccinate lyase: Rahaq_2924.
Step 10: 1-(5'-Phosphoribosyl)-5-amino-4-imidazolecarboxamide => 1-(5'-Phosphoribosyl)-5-formamido-4-imidazolecarboxamide. 10-Formyltetrahydrofolate + 1-(5'-Phosphoribosyl)-5-amino-4-imidazolecarboxamide <=> Tetrahydrofolate + 1-(5'-Phosphoribosyl)-5-formamido-4-imidazolecarboxamide (R04560, EC 2.1.2.3). Catalysed by phosphoribosylaminoimidazolecarboxamide formyltransferase / IMP cyclohydrolase: Rahaq_4117.
Step 11: 1-(5'-Phosphoribosyl)-5-formamido-4-imidazolecarboxamide <=> IMP. IMP + H2O <=> 1-(5'-Phosphoribosyl)-5-formamido-4-imidazolecarboxamide (R01127, EC 3.5.4.10). Catalysed by phosphoribosylaminoimidazolecarboxamide formyltransferase / IMP cyclohydrolase: Rahaq_4117.

Adenine ribonucleotide degradation, AMP => Urate (module M00958, complete in this genome):
Step 1: AMP => IMP. Reaction R00181. No gene is listed for this step.
Step 2: IMP => Inosine. IMP + H2O <=> Inosine + Orthophosphate (R01126, EC 3.1.3.5, 3.1.3.-). Catalysed by 5'-nucleotidase: Rahaq_3187; 5'/3'-nucleotidase: Rahaq_0684; GMP/IMP 5'-nucleotidase: Rahaq_0259.
Step 3: From the substrate of step 1: AMP => Adenosine. AMP + H2O <=> Adenosine + Orthophosphate (R00183, EC 3.1.3.5). Catalysed by 5'-nucleotidase: Rahaq_3187; 5'/3'-nucleotidase: Rahaq_0684.
Step 4: Adenosine => Inosine. Adenosine + H2O <=> Inosine + Ammonia (R01560, EC 3.5.4.4). Catalysed by adenosine deaminase: Rahaq_2184; purine-nucleoside/S-methyl-5'-thioadenosine phosphorylase / adenosine deaminase: Rahaq_0736.
Step 5: Inosine <=> Hypoxanthine. Inosine + Orthophosphate <=> Hypoxanthine + alpha-D-Ribose 1-phosphate (R01863, EC 2.4.2.1). Catalysed by purine-nucleoside phosphorylase: Rahaq_3820; purine-nucleoside/S-methyl-5'-thioadenosine phosphorylase / adenosine deaminase: Rahaq_0736; purine/pyrimidine-nucleoside phosphorylase: Rahaq_3402.
Step 6: Hypoxanthine => Xanthine. Hypoxanthine + NAD+ + H2O <=> Xanthine + NADH + H+ (R01768, EC 1.17.1.4). Catalysed by xanthine dehydrogenase small subunit: Rahaq_2217; xanthine dehydrogenase large subunit: Rahaq_2216.
Step 7: Xanthine => Urate. Xanthine + NAD+ + H2O <=> Urate + NADH + H+ (R02103, EC 1.17.1.4). Catalysed by xanthine dehydrogenase small subunit: Rahaq_2217; xanthine dehydrogenase large subunit: Rahaq_2216.

Guanine ribonucleotide biosynthesis, IMP => GDP,GTP (module M00050, complete in this genome):
Step 1: IMP => Xanthosine 5'-phosphate. IMP + NAD+ + H2O <=> Xanthosine 5'-phosphate + NADH + H+ (R01130, EC 1.1.1.205). Catalysed by IMP dehydrogenase: Rahaq_1056.
Step 2: Xanthosine 5'-phosphate => GMP. ATP + Xanthosine 5'-phosphate + Ammonia <=> AMP + Diphosphate + GMP (R01230, EC 6.3.5.2). Catalysed by GMP synthase (glutamine-hydrolysing): Rahaq_0524, Rahaq_1057. Alternatively: ATP + Xanthosine 5'-phosphate + L-Glutamine + H2O <=> AMP + Diphosphate + GMP + L-Glutamate (R01231, EC 6.3.5.2). Catalysed by GMP synthase (glutamine-hydrolysing): Rahaq_0524, Rahaq_1057.
Step 3: GMP <=> GDP. ATP + GMP <=> ADP + GDP (R00332, EC 2.7.4.8). Catalysed by guanylate kinase: Rahaq_4369.
Step 4: GDP <=> GTP. ATP + GDP <=> ADP + GTP (R00330, EC 2.7.4.6). Catalysed by nucleoside-diphosphate kinase: Rahaq_1039.

Adenine ribonucleotide biosynthesis, IMP => ADP,ATP (module M00049, complete in this genome):
Step 1: IMP => N6-(1,2-Dicarboxyethyl)-AMP. GTP + IMP + L-Aspartate <=> GDP + Orthophosphate + N6-(1,2-Dicarboxyethyl)-AMP (R01135, EC 6.3.4.4). Catalysed by adenylosuccinate synthase: Rahaq_0432.
Step 2: N6-(1,2-Dicarboxyethyl)-AMP => AMP. N6-(1,2-Dicarboxyethyl)-AMP <=> Fumarate + AMP (R01083, EC 4.3.2.2). Catalysed by adenylosuccinate lyase: Rahaq_2924.
Step 3: AMP <=> ADP. ATP + AMP <=> 2 ADP (R00127, EC 2.7.4.3). Catalysed by adenylate kinase: Rahaq_3307.
Step 4: ADP <=> ATP. ATP + NDP <=> ADP + Nucleoside triphosphate (R00331, EC 2.7.4.6). Catalysed by nucleoside-diphosphate kinase: Rahaq_1039.

Deoxyribonucleotide biosynthesis, ADP/GDP/CDP/UDP => dATP/dGTP/dCTP/dUTP (module M00053, complete in this genome):
Step 1: ADP => dADP. dADP + Thioredoxin disulfide + H2O <=> Thioredoxin + ADP (R02017, EC 1.17.4.1). Catalysed by ribonucleoside-diphosphate reductase alpha chain: Rahaq_0763, Rahaq_1287; ribonucleoside-diphosphate reductase beta chain: Rahaq_0762, Rahaq_1286.
Step 2: dADP <=> dATP. ATP + dADP <=> ADP + dATP (R01137, EC 2.7.4.6). Catalysed by nucleoside-diphosphate kinase: Rahaq_1039.
Step 3: New starting compound: GDP => dGDP. dGDP + Thioredoxin disulfide + H2O <=> GDP + Thioredoxin (R02019, EC 1.17.4.1). Catalysed by ribonucleoside-diphosphate reductase alpha chain: Rahaq_0763, Rahaq_1287; ribonucleoside-diphosphate reductase beta chain: Rahaq_0762, Rahaq_1286.
Step 4: dGDP <=> dGTP. ATP + dGDP <=> ADP + dGTP (R01857, EC 2.7.4.6). Catalysed by nucleoside-diphosphate kinase: Rahaq_1039.
Step 5: New starting compound: CDP => dCDP. dCDP + Thioredoxin disulfide + H2O <=> Thioredoxin + CDP (R02024, EC 1.17.4.1). Catalysed by ribonucleoside-diphosphate reductase alpha chain: Rahaq_0763, Rahaq_1287; ribonucleoside-diphosphate reductase beta chain: Rahaq_0762, Rahaq_1286.
Step 6: dCDP => dCTP. ATP + dCDP <=> ADP + dCTP (R02326, EC 2.7.4.6). Catalysed by nucleoside-diphosphate kinase: Rahaq_1039.
Step 7: New starting compound: UDP => dUDP. dUDP + Thioredoxin disulfide + H2O <=> Thioredoxin + UDP (R02018, EC 1.17.4.1). Catalysed by ribonucleoside-diphosphate reductase alpha chain: Rahaq_0763, Rahaq_1287; ribonucleoside-diphosphate reductase beta chain: Rahaq_0762, Rahaq_1286.
Step 8: dUDP => dUTP. ATP + dUDP <=> ADP + dUTP (R02331, EC 2.7.4.6). Catalysed by nucleoside-diphosphate kinase: Rahaq_1039.

Guanine ribonucleotide degradation, GMP => Urate (module M00959, complete in this genome):
Step 1: GMP => Guanosine. GMP + H2O <=> Guanosine + Orthophosphate (R01227, EC 3.1.3.5, 3.1.3.-). Catalysed by 5'-nucleotidase: Rahaq_3187; 5'/3'-nucleotidase: Rahaq_0684; GMP/IMP 5'-nucleotidase: Rahaq_0259.
Step 2: Guanosine <=> Guanine. Guanosine + Orthophosphate <=> Guanine + alpha-D-Ribose 1-phosphate (R02147, EC 2.4.2.1). Catalysed by purine-nucleoside phosphorylase: Rahaq_3820; purine-nucleoside/S-methyl-5'-thioadenosine phosphorylase / adenosine deaminase: Rahaq_0736; purine/pyrimidine-nucleoside phosphorylase: Rahaq_3402.
Step 3: Guanine => Xanthine. Guanine + H2O <=> Xanthine + Ammonia (R01676, EC 3.5.4.3). Catalysed by guanine deaminase: Rahaq_2219.
Step 4: Xanthine => Urate. Reaction R02103 (Rahaq_2217, Rahaq_2216), as in step 7 of module M00958.

Purine degradation, xanthine => urea (module M00546, partly present):
Step 1: Xanthine => Urate. Reaction R02103 (Rahaq_2217, Rahaq_2216), as in step 7 of module M00958.
Step 2: Urate => 5-Hydroxyisourate. Urate + NADH + H+ + Oxygen <=> 5-Hydroxyisourate + NAD+ + H2O (R09514, EC 1.14.13.113). Catalysed by FAD-dependent urate hydroxylase: Rahaq_4059.
Step 3: 5-Hydroxyisourate => 5-Hydroxy-2-oxo-4-ureido-2,5-dihydro-1H-imidazole-5-carboxylate. 5-Hydroxyisourate + H2O <=> 5-Hydroxy-2-oxo-4-ureido-2,5-dihydro-1H-imidazole-5-carboxylate (R06601, EC 3.5.2.17). Catalysed by 5-hydroxyisourate hydrolase: Rahaq_0940.
Step 4: 5-Hydroxy-2-oxo-4-ureido-2,5-dihydro-1H-imidazole-5-carboxylate => (S)-Allantoin. 5-Hydroxy-2-oxo-4-ureido-2,5-dihydro-1H-imidazole-5-carboxylate <=> (S)-Allantoin + CO2 (R06604, EC 4.1.1.97). Catalysed by 2-oxo-4-hydroxy-4-carboxy-5-ureidoimidazoline decarboxylase: Rahaq_0939.
Step 5: (S)-Allantoin <=> Allantoate. (S)-Allantoin + H2O <=> Allantoate (R02425, EC 3.5.2.5). Catalysed by allantoinase: Rahaq_0297; allantoinase: Rahaq_0927.
Step 6: Allantoate <=> Urea. Reaction R02422. No gene is listed for this step.

Further reactions:
  D-Ribose 5-phosphate => 5-Phospho-alpha-D-ribose 1-diphosphate. ATP + D-Ribose 5-phosphate <=> AMP + 5-Phospho-alpha-D-ribose 1-diphosphate (R01049, EC 2.7.6.1). Catalysed by ribose-phosphate pyrophosphokinase: Rahaq_2280.
  1-(5'-Phosphoribosyl)-5-amino-4-imidazolecarboxamide <=> 5-Amino-4-imidazolecarboxyamide. 1-(5'-Phosphoribosyl)-5-amino-4-imidazolecarboxamide + Diphosphate <=> 5-Amino-4-imidazolecarboxyamide + 5-Phospho-alpha-D-ribose 1-diphosphate (R04378, EC 2.4.2.7). Catalysed by adenine phosphoribosyltransferase: Rahaq_3313.
  AMP => Adenine. AMP + H2O <=> Adenine + D-Ribose 5-phosphate (R00182, EC 3.2.2.4). Catalysed by AMP nucleosidase: Rahaq_1607; pyrimidine/purine-5'-nucleotide nucleosidase: Rahaq_0852.
  Adenine => Hypoxanthine. Adenine + H2O <=> Hypoxanthine + Ammonia (R01244, EC 3.5.4.2). Catalysed by adenine deaminase: Rahaq_3330.
  Hypoxanthine => IMP. IMP + Diphosphate <=> Hypoxanthine + 5-Phospho-alpha-D-ribose 1-diphosphate (R01132, EC 2.4.2.8). Catalysed by hypoxanthine phosphoribosyltransferase: Rahaq_3678.
  Adenine <=> Deoxyadenosine. Deoxyadenosine + Orthophosphate <=> Adenine + 2-Deoxy-D-ribose 1-phosphate (R02557, EC 2.4.2.1). Catalysed by purine-nucleoside phosphorylase: Rahaq_3820.
  dAMP <=> dADP. ATP + dAMP <=> ADP + dADP (R01547, EC 2.7.4.3). Catalysed by adenylate kinase: Rahaq_3307.
  dAMP <=> Deoxyadenosine. dAMP + H2O <=> Deoxyadenosine + Orthophosphate (R02088, EC 3.1.3.5, 3.1.3.89). Catalysed by 5'-nucleotidase: Rahaq_3187; 5'/3'-nucleotidase: Rahaq_0684; 5'-deoxynucleotidase: Rahaq_1258.
  Deoxyadenosine => Deoxyinosine. Deoxyadenosine + H2O <=> Deoxyinosine + Ammonia (R02556, EC 3.5.4.4). Catalysed by adenosine deaminase: Rahaq_2184.
  Deoxyinosine <=> Hypoxanthine. Deoxyinosine + Orthophosphate <=> Hypoxanthine + 2-Deoxy-D-ribose 1-phosphate (R02748, EC 2.4.2.1). Catalysed by purine-nucleoside phosphorylase: Rahaq_3820.
  AMP <=> Adenine. AMP + Diphosphate <=> Adenine + 5-Phospho-alpha-D-ribose 1-diphosphate (R00190, EC 2.4.2.7). Catalysed by adenine phosphoribosyltransferase: Rahaq_3313.
  Inosine <=> IMP. ATP + Inosine <=> ADP + IMP (R01131, EC 2.7.1.73). Catalysed by inosine kinase: Rahaq_3305.
  Inosine => Hypoxanthine. Inosine + H2O <=> Hypoxanthine + D-Ribose (R01770, EC 3.2.2.2). Catalysed by inosine/uridine nucleosidase: Rahaq_1087.
  Adenosine <=> Adenine. Adenosine + Orthophosphate <=> Adenine + alpha-D-Ribose 1-phosphate (R01561, EC 2.4.2.1). Catalysed by purine-nucleoside phosphorylase: Rahaq_3820; purine-nucleoside/S-methyl-5'-thioadenosine phosphorylase / adenosine deaminase: Rahaq_0736; purine/pyrimidine-nucleoside phosphorylase: Rahaq_3402.
  Xanthine => Xanthosine 5'-phosphate. Xanthosine 5'-phosphate + Diphosphate <=> Xanthine + 5-Phospho-alpha-D-ribose 1-diphosphate (R02142, EC 2.4.2.22, 2.4.2.8). Catalysed by hypoxanthine phosphoribosyltransferase: Rahaq_3678; xanthine phosphoribosyltransferase: Rahaq_0958.
  Xanthosine 5'-phosphate => Xanthosine. Xanthosine 5'-phosphate + H2O <=> Xanthosine + Orthophosphate (R02719, EC 3.1.3.5). Catalysed by 5'-nucleotidase: Rahaq_3187; 5'/3'-nucleotidase: Rahaq_0684.
  Xanthosine <=> Xanthine. Xanthosine + Orthophosphate <=> Xanthine + alpha-D-Ribose 1-phosphate (R02297, EC 2.4.2.1). Catalysed by purine-nucleoside phosphorylase: Rahaq_3820; purine/pyrimidine-nucleoside phosphorylase: Rahaq_3402.
  (S)-Allantoin <=> (R)(-)-Allantoin (R03925, EC 5.1.99.3). Catalysed by allantoin racemase: Rahaq_0926.
  Allantoate => (S)-Ureidoglycine. Allantoate + H2O <=> (S)-Ureidoglycine + Ammonia + CO2 (R02423, EC 3.5.3.9). Catalysed by allantoate deiminase: Rahaq_0301, Rahaq_0938.
  (S)-Ureidoglycine => (S)-Ureidoglycolate. (S)-Ureidoglycine + H2O <=> (S)-Ureidoglycolate + Ammonia (R05554, EC 3.5.3.26). Catalysed by (S)-ureidoglycine aminohydrolase: Rahaq_0300.
  (S)-Ureidoglycolate <=> Urea + Glyoxylate. (S)-Ureidoglycolate <=> Glyoxylate + Urea (R00776, EC 4.3.2.3). Catalysed by ureidoglycolate lyase: Rahaq_0291.
  (S)-Ureidoglycolate => Oxalureate. (S)-Ureidoglycolate + NAD+ <=> Oxalureate + NADH + H+ (R02935, EC 1.1.1.350). Catalysed by ureidoglycolate dehydrogenase (NAD+): Rahaq_0302.
  Oxalureate => Oxamate + Carbamoyl phosphate. Carbamoyl phosphate + Oxamate <=> Orthophosphate + Oxalureate (R02937, EC 2.1.3.5). Catalysed by oxamate carbamoyltransferase: Rahaq_0929; oxamate carbamoyltransferase subunit AllF: Rahaq_0303; oxamate carbamoyltransferase subunit AllG: Rahaq_0304; oxamate carbamoyltransferase subunit AllH: Rahaq_0305.
  Carbamoyl phosphate => HCO3- + Ammonia. ATP + Ammonia + HCO3- <=> ADP + Carbamoyl phosphate + H2O (R00150, EC 2.7.2.2). Catalysed by carbamate kinase: Rahaq_0306, Rahaq_3888.
  Oxamate => Oxalate + Ammonia. Oxamate + H2O <=> Oxalate + Ammonia (R11617, EC 3.5.1.126). Catalysed by oxamate amidohydrolase: Rahaq_0931.
  (S)-Ureidoglycolate => Oxalureate. (S)-Ureidoglycolate + NADP+ <=> Oxalureate + NADPH + H+ (R02936, EC 1.1.1.154). Catalysed by ureidoglycolate dehydrogenase (NAD+): Rahaq_0302.
  (S)-Ureidoglycine => Glycine + Oxalureate. (S)-Ureidoglycine + Glyoxylate <=> Glycine + Oxalureate (R10908, EC 2.6.1.112). Catalysed by (S)-ureidoglycine---glyoxylate transaminase: Rahaq_0937.
  P1,P4-Bis(5'-adenosyl)tetraphosphate => ADP. P1,P4-Bis(5'-adenosyl)tetraphosphate + H2O <=> 2 ADP (R00125, EC 3.6.1.41). Catalysed by bis(5'-nucleosyl)-tetraphosphatase (symmetrical): Rahaq_3768.
  ATP => AMP. ATP + H2O <=> AMP + Diphosphate (R00087, EC 3.6.1.9). Catalysed by nucleoside triphosphate diphosphatase: Rahaq_0661.
  ATP => 3',5'-Cyclic AMP. ATP <=> 3',5'-Cyclic AMP + Diphosphate (R00089, EC 4.6.1.1). Catalysed by adenylate cyclase, class 1: Rahaq_4247.
  3',5'-Cyclic AMP => AMP. 3',5'-Cyclic AMP + H2O <=> AMP (R00191, EC 3.1.4.17, 3.1.4.53). Catalysed by 3',5'-cyclic-nucleotide phosphodiesterase: Rahaq_3163; 3',5'-cyclic-AMP phosphodiesterase: Rahaq_0634, Rahaq_2198, Rahaq_3483.
  ATP => dATP. ATP + Formate <=> dATP + CO2 + H2O (R11634, EC 1.1.98.6). Catalysed by ribonucleoside-triphosphate reductase (formate): Rahaq_0518.
  GMP => IMP. IMP + Ammonia + NADP+ <=> GMP + NADPH + H+ (R01134, EC 1.7.1.7). Catalysed by GMP reductase: Rahaq_3716.
  GMP <=> Guanosine. ATP + Guanosine <=> ADP + GMP (R01228, EC 2.7.1.73). Catalysed by inosine kinase: Rahaq_3305.
  Guanine => GMP. GMP + Diphosphate <=> Guanine + 5-Phospho-alpha-D-ribose 1-diphosphate (R01229, EC 2.4.2.22, 2.4.2.8). Catalysed by hypoxanthine phosphoribosyltransferase: Rahaq_3678; xanthine phosphoribosyltransferase: Rahaq_0958.
  dGTP => dGMP. dGTP + H2O <=> dGMP + Diphosphate (R01855, EC 3.6.1.-). Catalysed by XTP/dITP diphosphohydrolase: Rahaq_3550.
  dGMP <=> Deoxyguanosine. dGMP + H2O <=> Deoxyguanosine + Orthophosphate (R01968, EC 3.1.3.5, 3.1.3.89). Catalysed by 5'-nucleotidase: Rahaq_3187; 5'/3'-nucleotidase: Rahaq_0684; 5'-deoxynucleotidase: Rahaq_1258.
  dGMP <=> dGDP. ATP + dGMP <=> ADP + dGDP (R02090, EC 2.7.4.8). Catalysed by guanylate kinase: Rahaq_4369.
  N6-Succino-2-amino-2'-deoxyadenylate => dZMP. N6-Succino-2-amino-2'-deoxyadenylate <=> dZMP + Fumarate (R12851, EC 4.3.2.2). Catalysed by adenylosuccinate lyase: Rahaq_2924.
  dZMP => dZDP. dZMP + ATP <=> dZDP + ADP (R12852, EC 2.7.4.8). Catalysed by guanylate kinase: Rahaq_4369.
  dZDP => dZTP. dZDP + ATP <=> dZTP + ADP (R12853, EC 2.7.4.6). Catalysed by nucleoside-diphosphate kinase: Rahaq_1039.
  Deoxyguanosine <=> Guanine. Deoxyguanosine + Orthophosphate <=> Guanine + 2-Deoxy-D-ribose 1-phosphate (R01969, EC 2.4.2.1). Catalysed by purine-nucleoside phosphorylase: Rahaq_3820.
  dGTP => Deoxyguanosine. dGTP + H2O <=> Deoxyguanosine + Triphosphate (R01856, EC 3.1.5.1). Catalysed by dGTPase: Rahaq_3647.
  GTP => GMP. GTP + H2O <=> GMP + Diphosphate (R00426, EC 3.6.1.9). Catalysed by nucleoside triphosphate diphosphatase: Rahaq_0661.
  GTP => Guanosine 3'-diphosphate 5'-triphosphate. ATP + GTP <=> AMP + Guanosine 3'-diphosphate 5'-triphosphate (R00429, EC 2.7.6.5). Catalysed by GTP pyrophosphokinase: Rahaq_0660; GTP diphosphokinase / guanosine-3',5'-bis(diphosphate) 3'-diphosphatase: Rahaq_4371.
  Guanosine 3'-diphosphate 5'-triphosphate <=> Guanosine 3',5'-bis(diphosphate). Guanosine 3'-diphosphate 5'-triphosphate + H2O <=> Guanosine 3',5'-bis(diphosphate) + Orthophosphate (R03409, EC 3.6.1.11, 3.6.1.40). Catalysed by exopolyphosphatase / guanosine-5'-triphosphate,3'-diphosphate pyrophosphatase: Rahaq_3229, Rahaq_3278, Rahaq_4266.
  Guanosine 3',5'-bis(diphosphate) <=> GDP. Guanosine 3',5'-bis(diphosphate) + H2O <=> GDP + Diphosphate (R00336, EC 3.1.7.2). Catalysed by GTP diphosphokinase / guanosine-3',5'-bis(diphosphate) 3'-diphosphatase: Rahaq_4371.
  GTP => 3',5'-Cyclic GMP. GTP <=> 3',5'-Cyclic GMP + Diphosphate (R00434, EC 4.6.1.1). Catalysed by adenylate cyclase, class 1: Rahaq_4247.
  3',5'-Cyclic GMP => GMP. 3',5'-Cyclic GMP + H2O <=> GMP (R01234, EC 3.1.4.17). Catalysed by 3',5'-cyclic-nucleotide phosphodiesterase: Rahaq_3163.
  GTP => dGTP. GTP + Formate <=> dGTP + CO2 + H2O (R11633, EC 1.1.98.6). Catalysed by ribonucleoside-triphosphate reductase (formate): Rahaq_0518.
  ITP => IDP. ITP + H2O <=> IDP + Orthophosphate (R00719, EC 3.6.1.73). Catalysed by inosine/xanthosine triphosphatase: Rahaq_3805.
  IDP <=> ITP. ATP + IDP <=> ADP + ITP (R00722, EC 2.7.4.6). Catalysed by nucleoside-diphosphate kinase: Rahaq_1039.
  ITP => IMP. ITP + H2O <=> IMP + Diphosphate (R00720, EC 3.6.1.66). Catalysed by XTP/dITP diphosphohydrolase: Rahaq_3550; nucleoside triphosphate diphosphatase: Rahaq_0661.
  ADP-ribose => D-Ribose 5-phosphate. ADP-ribose + H2O <=> AMP + D-Ribose 5-phosphate (R01054, EC 3.6.1.13, 3.6.1.-). Catalysed by ADP-ribose diphosphatase: Rahaq_0632; ADP compounds hydrolase: Rahaq_0262.
  alpha-D-Ribose 1-phosphate <=> D-Ribose 5-phosphate (R01057, EC 5.4.2.2, 5.4.2.7). Catalysed by phosphoglucomutase: Rahaq_3173; phosphopentomutase: Rahaq_3821.
  XTP => Xanthosine 5'-phosphate. XTP + H2O <=> Xanthosine 5'-phosphate + Diphosphate (R02720, EC 3.6.1.66). Catalysed by XTP/dITP diphosphohydrolase: Rahaq_3550.
  dIDP <=> dITP. ATP + dIDP <=> ADP + dITP (R03530, EC 2.7.4.6). Catalysed by nucleoside-diphosphate kinase: Rahaq_1039.
  dITP => 2'-Deoxyinosine 5'-phosphate. dITP + H2O <=> 2'-Deoxyinosine 5'-phosphate + Diphosphate (R03531, EC 3.6.1.66). Catalysed by XTP/dITP diphosphohydrolase: Rahaq_3550.
  2',3'-Cyclic AMP => 3'-AMP. 2',3'-Cyclic AMP + H2O <=> 3'-AMP (R03537, EC 3.1.4.16). Catalysed by 2',3'-cyclic-nucleotide 2'-phosphodiesterase / 3'-nucleotidase: Rahaq_0447.
  3'-AMP => Adenosine. 3'-AMP + H2O <=> Adenosine + Orthophosphate (R01562, EC 3.1.3.6). Catalysed by 2',3'-cyclic-nucleotide 2'-phosphodiesterase / 3'-nucleotidase: Rahaq_0447; 5'/3'-nucleotidase: Rahaq_0684.
  2',3'-Cyclic GMP => Guanosine 3'-phosphate. 2',3'-Cyclic GMP + H2O <=> Guanosine 3'-phosphate (R05135, EC 3.1.4.16). Catalysed by 2',3'-cyclic-nucleotide 2'-phosphodiesterase / 3'-nucleotidase: Rahaq_0447.
  Guanosine 3'-phosphate => Guanosine. Guanosine 3'-phosphate + H2O <=> Guanosine + Orthophosphate (R02148, EC 3.1.3.6). Catalysed by 2',3'-cyclic-nucleotide 2'-phosphodiesterase / 3'-nucleotidase: Rahaq_0447; 5'/3'-nucleotidase: Rahaq_0684.
  Sulfate => Adenylyl sulfate. ATP + Sulfate <=> Diphosphate + Adenylyl sulfate (R00529, EC 2.7.7.4). Catalysed by sulfate adenylyltransferase subunit 1: Rahaq_0677; sulfate adenylyltransferase subunit 2: Rahaq_0676.
  Adenylyl sulfate => 3'-Phosphoadenylyl sulfate. ATP + Adenylyl sulfate <=> ADP + 3'-Phosphoadenylyl sulfate (R00509, EC 2.7.1.25). Catalysed by adenylylsulfate kinase: Rahaq_0678.

Modules complete in this genome:
  De novo purine biosynthesis, PRPP + glutamine => IMP (M00048)
  Adenine ribonucleotide biosynthesis, IMP => ADP,ATP (M00049)
  Guanine ribonucleotide biosynthesis, IMP => GDP,GTP (M00050)
  Deoxyribonucleotide biosynthesis, ADP/GDP/CDP/UDP => dATP/dGTP/dCTP/dUTP (M00053)
  PRPP biosynthesis, ribose-5P => PRPP (M00005)
  Guanine ribonucleotide degradation, GMP => Urate (M00959)
  Adenine ribonucleotide degradation, AMP => Urate (M00958)
